Vitamins and Cofactor Biosynthesis in Actinopolyspora righensis DSM 45501
Subsystem of EMBL GEMs Actinopolyspora righensis DSM 45501, a genome-scale metabolic model of Actinopolyspora righensis DSM 45501. It holds 5 reactions and 3 genes.
The model file names no subsystems; reactions are grouped by the subsystem or pathway that their identifiers have in BiGG, VMH, KEGG or MetaCyc, so a group may be only a fragment of its pathway.

1. Acyl Carrier Protein Synthase (ACPS), EC 3.6.1.-
   CoA + H2O -> 2 H+ + Pantetheine 4'-phosphate + Adenosine 3',5'-bisphosphate  (cytosol)
   Genes: WP_092980342.1

2. Hydroxymethylpyrimidine kinase (CTP) (HMPK2)
   4-Amino-5-hydroxymethyl-2-methylpyrimidine + CTP -> 4-Amino-2-methyl-5-phosphomethylpyrimidine + CDP + H+  (cytosol)
   Genes: WP_092974047.1

3. Hydroxymethylpyrimidine kinase (UTP) (HMPK3)
   4-Amino-5-hydroxymethyl-2-methylpyrimidine + UTP -> 4-Amino-2-methyl-5-phosphomethylpyrimidine + H+ + UDP  (cytosol)
   Genes: WP_092974047.1

4. Hydroxymethylpyrimidine kinase (GTP) (HMPK4)
   4-Amino-5-hydroxymethyl-2-methylpyrimidine + GTP -> 4-Amino-2-methyl-5-phosphomethylpyrimidine + GDP + H+  (cytosol)
   Genes: WP_092974047.1

5. Phosphopantothenate-cysteine ligase (PPNCL), EC 6.3.2.5
   D-4'-Phosphopantothenate + CTP + L-Cysteine -> N-((R)-4-Phosphopantothenoyl)-L-cysteine + CDP + H+ + Phosphate  (cytosol)
   Genes: WP_092981366.1

Genes: WP_092980342.1, WP_092974047.1, WP_092981366.1